Coenzyme metabolism > chlorophyll metabolism > chlorophyll catabolism > chlorophyll b reductase complex
Solanum lycopersicum, MapMan bin assignment (PLAZA 5.0)

Identifier: 7.13.2.4
Parent bin: Coenzyme metabolism > chlorophyll metabolism > chlorophyll catabolism
Child terms with annotated genes: Coenzyme metabolism > chlorophyll metabolism > chlorophyll catabolism > chlorophyll b reductase complex > component NYC1 (1); Coenzyme metabolism > chlorophyll metabolism > chlorophyll catabolism > chlorophyll b reductase complex > component NOL (1)

Coenzyme metabolism > chlorophyll metabolism > chlorophyll catabolism > chlorophyll b reductase complex > component NYC1 (1):
LOC101258872

Coenzyme metabolism > chlorophyll metabolism > chlorophyll catabolism > chlorophyll b reductase complex > component NOL (1):
- LOC101247221 (chlorophyll(ide) b reductase NOL, chloroplastic)
